Pathway: ABC transporters - Anaerotruncus colihominis
KEGG pathway acol02010
Organism: Anaerotruncus colihominis (Prokaryotes > Bacteria > Clostridia > Anaerotruncus)
Derived from the reference map by orthology, which does not show that the pathway is active here.
Class: Environmental Information Processing > Membrane transport

The ATP-binding cassette (ABC) transporters form one of the largest known protein families, and are widespread in bacteria, archaea, and eukaryotes. They couple ATP hydrolysis to active transport of a wide variety of substrates such as ions, sugars, lipids, sterols, peptides, proteins, and drugs. The structure of a prokaryotic ABC transporter usually consists of three components; typically two integral membrane proteins each having six transmembrane segments, two peripheral proteins that bind and hydrolyze ATP, and a periplasmic (or lipoprotein) substrate-binding protein. Many of the genes for the three components form operons as in fact observed in many bacterial and archaeal genomes. On the other hand, in a typical eukaryotic ABC transporter, the membrane spanning protein and the ATP-binding protein are fused, forming a multi-domain protein with the membrane-spanning domain (MSD) and the nucleotide-binding domain (NBD).

[Interactions and regulation (reference wiring, genes placed by orthology)]
* Sulfate/Thiosulfate is linked to K5I23_13855 [cysA] (relation type not given).
* Orthophosphate is linked to the complex of pstB + pstA + pstC + K5I23_05095 [pstS] (relation type not given).
* L-Glutamine is linked to K5I23_01320 [glnQ] (relation type not given).
* Orthophosphoric monoester is linked to the complex of phnC + phnE + K5I23_13285 [phnD] (relation type not given).
* Lipopolysaccharide is linked to the complex of K5I23_04010 [wzt]/K5I23_07100 [wzt] + K5I23_04015 [wzm]/K5I23_07095 [wzm] (relation type not given).
* Bacitracin is linked to the complex of K5I23_09270 [bcrA] + K5I23_09260 [bcrB]/K5I23_09265 [bcrB] (relation type not given).
* Spermidine/Putrescine is linked to the complex of K5I23_15055 [potA]/K5I23_04485 [potA] + K5I23_15060 [potB]/K5I23_03245 [potB]/K5I23_04480 [potB] + K5I23_15065 [potC]/K5I23_03240 [potC]/K5I23_04475 [potC] + K5I23_15070 [potD]/K5I23_03250 [potD]/K5I23_04470 [potD] (relation type not given).
* Molybdate is linked to the complex of K5I23_09800 [modC] + modB/K5I23_09800 [modC] + modA (relation type not given).
* L-Arginine/L-Lysine/L-Histidine is linked to the complex of K5I23_16665 [artP] + K5I23_16660 [artQ] + K5I23_16655 [artR] (relation type not given).
* Maltose/Maltodextrin is linked to ugpC (relation type not given).
* Galactose oligosaccharide/Cyclomaltodextrin/Maltodextrin is linked to ugpC (relation type not given).
* L-Lysine is linked to the complex of K5I23_01190 [lysY] + K5I23_01185 [lysX2] + K5I23_01180 [lysX1] (relation type not given).
* L-Valine/L-Leucine/L-Isoleucine is linked to the complex of K5I23_11845 [livF] group (K5I23_11845 [livF], K5I23_15035 [livF], K5I23_15925 [livF], K5I23_01285 [livF], K5I23_04350 [livF], K5I23_06335 [livF]) + K5I23_11850 [livG] group (K5I23_11850 [livG], K5I23_15030 [livG], K5I23_15920 [livG], K5I23_01290 [livG], K5I23_04345 [livG], K5I23_06340 [livG]) + K5I23_11855 [livM] group (K5I23_11855 [livM], K5I23_13955 [livM], K5I23_15025 [livM], K5I23_15915 [livM], K5I23_01295 [livM], K5I23_04340 [livM], K5I23_06345 [livM]) + K5I23_11860 [livH] group (K5I23_11860 [livH], K5I23_13960 [livH], K5I23_15020 [livH], K5I23_15910 [livH], K5I23_01300 [livH], K5I23_04335 [livH], K5I23_06350 [livH]) + K5I23_11865 [livK] group (K5I23_11865 [livK], K5I23_13965 [livK], K5I23_15015 [livK], K5I23_15905 [livK], K5I23_01305 [livK], K5I23_04330 [livK], K5I23_06355 [livK]) (relation type not given).
* Melibiose/Raffinose/Isomaltotriose is linked to ugpC (relation type not given).
* Mannitol/D-Sorbitol is linked to ugpC (relation type not given).
* D-Methionine is linked to the complex of K5I23_06540 [metN] + K5I23_06545 [metI] + K5I23_06550 [metQ] (relation type not given).
* Sucrose/Maltose/alpha,alpha-Trehalose is linked to ugpC (relation type not given).
* Oligopeptide is linked to K5I23_08500 [oppA] (relation type not given).
* Glutathione is linked to the complex of K5I23_06170 [gsiC] + K5I23_05325 [gsiB] (relation type not given).
* Nickel(2+) is linked to K5I23_08415 [nikE] (relation type not given).
* Cellobiose is linked to ugpC (relation type not given).
* alpha-1,5-L-Arabinobiose/alpha-1,5-L-Arabinotriose/alpha-1,5-L-Arabinotetraose is linked to ugpC (relation type not given).
* Chitobiose is linked to ugpC (relation type not given).
* D-Glucose/D-Mannose is linked to ugpC (relation type not given).
* Adenosine/Inosine/Uridine is linked to the complex of K5I23_08770 [bmpA] group (K5I23_08770 [bmpA], K5I23_08860 [bmpA], K5I23_13190 [bmpA], K5I23_03695 [bmpA], K5I23_05030 [bmpA]) + K5I23_08765 [nupC] group (K5I23_08765 [nupC], K5I23_08875 [nupC], K5I23_13205 [nupC], K5I23_03710 [nupC], K5I23_05045 [nupC]) + K5I23_08755 [nupA] group (K5I23_08755 [nupA], K5I23_08865 [nupA], K5I23_13195 [nupA], K5I23_03700 [nupA], K5I23_05035 [nupA]) + K5I23_08760 [nupB] group (K5I23_08760 [nupB], K5I23_08870 [nupB], K5I23_13200 [nupB], K5I23_03705 [nupB], K5I23_05040 [nupB]) (relation type not given).
* Zinc cation is linked to the complex of K5I23_03435 [znuC] + K5I23_03430 [znuB] + K5I23_03440 [znuA] (relation type not given).
* L-Arabinose is linked to the complex of K5I23_03130 [araG] + K5I23_03120 [araF] (relation type not given).
* Methyl beta-D-galactoside is linked to the complex of K5I23_03455 [mglA] + mglC + K5I23_03450 [mglB]/K5I23_03480 [mglB] (relation type not given).
* D-Xylose is linked to the complex of K5I23_00775 [xylG] + K5I23_00770 [xylH] + K5I23_00780 [xylF] (relation type not given).
* AI-2/D-Ribose/D-Xylose is linked to the complex of K5I23_13005 [rbsA] group (K5I23_13005 [rbsA], K5I23_08665 [rbsA], K5I23_08840 [rbsA], K5I23_09895 [rbsA], K5I23_12505 [rbsA], K5I23_03760 [rbsA], K5I23_04795 [rbsA], K5I23_04905 [rbsA], K5I23_07615 [rbsA], K5I23_08390 [rbsA], K5I23_08835 [rbsA]) + K5I23_08845 [rbsC] group (K5I23_08845 [rbsC], K5I23_09900 [rbsC], K5I23_12510 [rbsC], K5I23_13010 [rbsC], K5I23_03125 [rbsC], K5I23_03765 [rbsC], K5I23_04800 [rbsC], K5I23_04915 [rbsC], K5I23_08395 [rbsC], K5I23_08670 [rbsC], K5I23_08680 [rbsC]) + K5I23_08850 [rbsB] group (K5I23_08850 [rbsB], K5I23_09890 [rbsB], K5I23_13015 [rbsB], K5I23_03755 [rbsB], K5I23_04790 [rbsB], K5I23_04910 [rbsB], K5I23_08385 [rbsB], K5I23_08675 [rbsB]) (relation type not given).
* Cobalt ion is linked to the complex of cbiQ + K5I23_12715 [cbiM] + K5I23_12730 [cbiO] + K5I23_12720 [cbiN] (relation type not given).
* Nickel is linked to the complex of cbiQ + K5I23_12715 [cbiM] + K5I23_12730 [cbiO] (relation type not given).
* Biotin is linked to K5I23_16625 [bioY] (relation type not given).
* D-Allose is linked to the complex of K5I23_05435 [alsA] + alsC + alsB (relation type not given).
* D-Rhamnose is linked to the complex of K5I23_06640 [rhaT] + K5I23_06630 [rhaQ] + K5I23_06635 [rhaP] + K5I23_06625 [rhaS] (relation type not given).
* AI-2 is linked to the complex of K5I23_11475 [lsrA] + K5I23_11465 [lsrD] + K5I23_11470 [lsrC] + K5I23_11460 [lsrB] (relation type not given).
* Biotin is linked to the complex of K5I23_10700 [ecfT] group (K5I23_10700 [ecfT], K5I23_10775 [ecfT], K5I23_10830 [ecfT], K5I23_15995 [ecfT]) + K5I23_16005 [ecfA1] + K5I23_16625 [bioY] + K5I23_16000 [ecfA2] (relation type not given).

[Genes]
* K5I23_13855: ATP-binding cassette domain-containing protein [K02045; EC 7.3.2.3]
* modA (K5I23_09790): molybdate ABC transporter substrate-binding protein [K02020]
* modB (K5I23_09795): molybdate ABC transporter permease subunit [K02018]
* K5I23_09800: ATP-binding cassette domain-containing protein [K02017, K02018; EC 7.3.2.5]
* K5I23_15070: spermidine/putrescine ABC transporter substrate-binding protein [K11069]
* K5I23_03250: extracellular solute-binding protein [K11069]
* K5I23_04470: spermidine/putrescine ABC transporter substrate-binding protein [K11069]
* K5I23_15065: ABC transporter permease [K11070]
* K5I23_03240: ABC transporter permease [K11070]
* K5I23_04475: ABC transporter permease [K11070]
* K5I23_15060: ABC transporter permease [K11071]
* K5I23_03245: ABC transporter permease [K11071]
* K5I23_04480: ABC transporter permease [K11071]
* K5I23_15055: ABC transporter ATP-binding protein [K11072; EC 7.6.2.11]
* K5I23_04485: ABC transporter ATP-binding protein [K11072; EC 7.6.2.11]
* ugpC (K5I23_15580): sn-glycerol-3-phosphate ABC transporter ATP-binding protein UgpC [K10112; EC 7.5.2.-]
* K5I23_14475: sugar-binding protein [K10546]
* K5I23_14485: sugar ABC transporter permease [K10547]
* K5I23_14480: ATP-binding cassette domain-containing protein [K10548; EC 7.5.2.-]
* K5I23_08770: BMP family ABC transporter substrate-binding protein [K07335]
* K5I23_08860: BMP family ABC transporter substrate-binding protein [K07335]
* K5I23_13190: BMP family ABC transporter substrate-binding protein [K07335]
* K5I23_03695: BMP family ABC transporter substrate-binding protein [K07335]
* K5I23_05030: BMP family ABC transporter substrate-binding protein [K07335]
* K5I23_08760: ABC transporter permease [K23535]
* K5I23_08870: ABC transporter permease [K23535]
* K5I23_13200: ABC transporter permease [K23535]
* K5I23_03705: ABC transporter permease [K23535]
* K5I23_05040: ABC transporter permease [K23535]
* K5I23_08765: ABC transporter permease [K23536]
* K5I23_08875: ABC transporter permease [K23536]
* K5I23_13205: ABC transporter permease [K23536]
* K5I23_03710: ABC transporter permease [K23536]
* K5I23_05045: ABC transporter permease [K23536]
* K5I23_08755: ABC transporter ATP-binding protein [K23537]
* K5I23_08865: ABC transporter ATP-binding protein [K23537]
* K5I23_13195: ABC transporter ATP-binding protein [K23537]
* K5I23_03700: ABC transporter ATP-binding protein [K23537]
* K5I23_05035: ABC transporter ATP-binding protein [K23537]
* K5I23_08850: substrate-binding domain-containing protein [K10439]
* K5I23_09890: substrate-binding domain-containing protein [K10439]
* K5I23_13015: ABC transporter substrate-binding protein [K10439]
* K5I23_03755: substrate-binding domain-containing protein [K10439]
* K5I23_04790: substrate-binding domain-containing protein [K10439]
* K5I23_04910: sugar ABC transporter substrate-binding protein [K10439]
* K5I23_08385: sugar ABC transporter substrate-binding protein [K10439]
* K5I23_08675: sugar ABC transporter substrate-binding protein [K10439]
* K5I23_08845: ABC transporter permease [K10440]
* K5I23_09900: ABC transporter permease [K10440]
* K5I23_12510: ABC transporter permease [K10440]
* K5I23_13010: ABC transporter permease [K10440]
* K5I23_03125: ABC transporter permease [K10440]
* K5I23_03765: ABC transporter permease [K10440]
* K5I23_04800: ABC transporter permease [K10440]
* K5I23_04915: ABC transporter permease [K10440]
* K5I23_08395: ABC transporter permease [K10440]
* K5I23_08670: ABC transporter permease [K10440]
* K5I23_08680: ABC transporter permease [K10440]
* K5I23_13005: sugar ABC transporter ATP-binding protein [K10441; EC 7.5.2.7]
* K5I23_08665: sugar ABC transporter ATP-binding protein [K10441; EC 7.5.2.7]
* K5I23_08840: sugar ABC transporter ATP-binding protein [K10441; EC 7.5.2.7]
* K5I23_09895: sugar ABC transporter ATP-binding protein [K10441; EC 7.5.2.7]
* K5I23_12505: sugar ABC transporter ATP-binding protein [K10441; EC 7.5.2.7]
* K5I23_03760: sugar ABC transporter ATP-binding protein [K10441; EC 7.5.2.7]
* K5I23_04795: sugar ABC transporter ATP-binding protein [K10441; EC 7.5.2.7]
* K5I23_04905: ATP-binding cassette domain-containing protein [K10441; EC 7.5.2.7]
* K5I23_07615: ATP-binding cassette domain-containing protein [K10441; EC 7.5.2.7]
* K5I23_08390: sugar ABC transporter ATP-binding protein [K10441; EC 7.5.2.7]
* K5I23_08835: sugar ABC transporter ATP-binding protein [K10441; EC 7.5.2.7]
* K5I23_03120: substrate-binding domain-containing protein [K10537]
* K5I23_03130: sugar ABC transporter ATP-binding protein [K10539; EC 7.5.2.12]
* K5I23_03450: galactose ABC transporter substrate-binding protein [K10540]
* K5I23_03480: galactose ABC transporter substrate-binding protein [K10540]
* mglC (K5I23_03460): galactose/methyl galactoside ABC transporter permease MglC [K10541]
* K5I23_03455: sugar ABC transporter ATP-binding protein [K10542; EC 7.5.2.11]
* K5I23_00780: substrate-binding domain-containing protein [K10543]
* K5I23_00770: hypothetical protein [K10544]
* K5I23_00775: sugar ABC transporter ATP-binding protein [K10545; EC 7.5.2.10]
* alsB (K5I23_05430): D-allose transporter substrate-binding protein [K10549]
* alsC (K5I23_05440): D-allose ABC transporter permease [K10550]
* K5I23_05435: ATP-binding cassette domain-containing protein [K10551; EC 7.5.2.8]
* K5I23_06625: substrate-binding domain-containing protein [K10559]
* K5I23_06635: ABC transporter permease [K10560]
* K5I23_06630: ABC transporter permease [K10561]
* K5I23_06640: sugar ABC transporter ATP-binding protein [K10562; EC 7.5.2.-]
* K5I23_05095: substrate-binding domain-containing protein [K02040]
* pstC (K5I23_05090): phosphate ABC transporter permease subunit PstC [K02037]
* pstA (K5I23_05085): phosphate ABC transporter permease PstA [K02038]
* pstB (K5I23_05080): phosphate ABC transporter ATP-binding protein PstB [K02036; EC 7.3.2.1]
* K5I23_13285: PhnD/SsuA/transferrin family substrate-binding protein [K02044]
* phnE (K5I23_13270): phosphonate ABC transporter, permease protein PhnE [K02042]
* phnE (K5I23_13275): phosphonate ABC transporter, permease protein PhnE [K02042]
* phnC (K5I23_13280): phosphonate ABC transporter ATP-binding protein [K02041; EC 7.3.2.2]
* K5I23_01320: amino acid ABC transporter ATP-binding protein [K10038; EC 7.4.2.1]
* K5I23_16665: transporter substrate-binding domain-containing protein [K23059]
* K5I23_16660: amino acid ABC transporter permease [K17077]
* K5I23_16655: amino acid ABC transporter ATP-binding protein [K23060; EC 7.4.2.1]
* K5I23_01180: transporter substrate-binding domain-containing protein [K17073]
* K5I23_01185: amino acid ABC transporter permease [K17074]
* K5I23_01190: amino acid ABC transporter ATP-binding protein [K17076]
* K5I23_11865: ABC transporter substrate-binding protein [K01999]
* K5I23_13965: ABC transporter substrate-binding protein [K01999]
* K5I23_15015: ABC transporter substrate-binding protein [K01999]
* K5I23_15905: ABC transporter substrate-binding protein [K01999]
* K5I23_01305: ABC transporter substrate-binding protein [K01999]
* K5I23_04330: ABC transporter substrate-binding protein [K01999]
* K5I23_06355: ABC transporter substrate-binding protein [K01999]
* K5I23_11860: branched-chain amino acid ABC transporter permease [K01997]
* K5I23_13960: branched-chain amino acid ABC transporter permease [K01997]
* K5I23_15020: branched-chain amino acid ABC transporter permease [K01997]
* K5I23_15910: branched-chain amino acid ABC transporter permease [K01997]
* K5I23_01300: branched-chain amino acid ABC transporter permease [K01997]
* K5I23_04335: branched-chain amino acid ABC transporter permease [K01997]
* K5I23_06350: branched-chain amino acid ABC transporter permease [K01997]
* K5I23_11855: branched-chain amino acid ABC transporter permease [K01998]
* K5I23_13955: branched-chain amino acid ABC transporter permease [K01998]
* K5I23_15025: branched-chain amino acid ABC transporter permease [K01998]
* K5I23_15915: branched-chain amino acid ABC transporter permease [K01998]
* K5I23_01295: branched-chain amino acid ABC transporter permease [K01998]
* K5I23_04340: branched-chain amino acid ABC transporter permease [K01998]
* K5I23_06345: branched-chain amino acid ABC transporter permease [K01998]
* K5I23_11850: ABC transporter ATP-binding protein [K01995]
* K5I23_15030: ABC transporter ATP-binding protein [K01995]
* K5I23_15920: ABC transporter ATP-binding protein [K01995]
* K5I23_01290: ABC transporter ATP-binding protein [K01995]
* K5I23_04345: ABC transporter ATP-binding protein [K01995]
* K5I23_06340: ABC transporter ATP-binding protein [K01995]
* K5I23_11845: ABC transporter ATP-binding protein [K01996]
* K5I23_15035: ABC transporter ATP-binding protein [K01996]
* K5I23_15925: ABC transporter ATP-binding protein [K01996]
* K5I23_01285: ABC transporter ATP-binding protein [K01996]
* K5I23_04350: ABC transporter ATP-binding protein [K01996]
* K5I23_06335: ABC transporter ATP-binding protein [K01996]
* K5I23_06550: MetQ/NlpA family ABC transporter substrate-binding protein [K02073]
* K5I23_06545: ABC transporter permease [K02072]
* K5I23_06540: methionine ABC transporter ATP-binding protein [K02071]
* K5I23_08500: peptide ABC transporter substrate-binding protein [K15580]
* K5I23_08415: dipeptide/oligopeptide/nickel ABC transporter ATP-binding protein [K10824; EC 7.2.2.11]
* K5I23_05325: ABC transporter substrate-binding protein [K13889]
* K5I23_06170: ABC transporter permease [K13890]
* K5I23_03440: metal ABC transporter substrate-binding protein [K09815]
* K5I23_03430: metal ABC transporter permease [K09816]
* K5I23_03435: metal ABC transporter ATP-binding protein [K09817; EC 7.2.2.20]
* K5I23_12720: energy-coupling factor ABC transporter substrate-binding protein [K02009]
* K5I23_12715: energy-coupling factor ABC transporter permease [K02007]
* cbiQ (K5I23_12725): cobalt ECF transporter T component CbiQ [K02008]
* K5I23_12730: energy-coupling factor ABC transporter ATP-binding protein [K02006]
* K5I23_16625: biotin transporter BioY [K03523]
* K5I23_10700: energy-coupling factor transporter transmembrane protein EcfT [K16785]
* K5I23_10775: energy-coupling factor transporter transmembrane protein EcfT [K16785]
* K5I23_10830: energy-coupling factor transporter transmembrane protein EcfT [K16785]
* K5I23_15995: energy-coupling factor transporter transmembrane protein EcfT [K16785]
* K5I23_16005: energy-coupling factor transporter ATPase [K16786; EC 7.-.-.-]
* K5I23_16000: energy-coupling factor transporter ATPase [K16787; EC 7.-.-.-]
* K5I23_11460: substrate-binding domain-containing protein [K10555]
* K5I23_11470: ABC transporter permease [K10556]
* K5I23_11465: ABC transporter permease [K10557]
* K5I23_11475: sugar ABC transporter ATP-binding protein [K10558]
* K5I23_04015: ABC transporter permease [K09690]
* K5I23_07095: ABC transporter permease [K09690]
* K5I23_04010: ABC transporter ATP-binding protein [K09691; EC 7.5.2.14]
* K5I23_07100: ABC transporter ATP-binding protein [K09691; EC 7.5.2.14]
* K5I23_09260: ABC transporter permease [K19310]
* K5I23_09265: ABC transporter permease [K19310]
* K5I23_09270: ABC transporter ATP-binding protein [K19309]
* K5I23_00145: ABC transporter permease [K20460]
* K5I23_00140: ABC transporter permease [K20461]
* ftsX (K5I23_10530): permease-like cell division protein FtsX [K09811]
* ftsE (K5I23_10525): cell division ATP-binding protein FtsE [K09812]
* K5I23_04095: hypothetical protein [K16919]
* K5I23_04090: ABC transporter ATP-binding protein [K16921]
* K5I23_09115: ABC transporter ATP-binding protein/permease [K14698; EC 7.-.-.-]
* K5I23_10710: ABC transporter ATP-binding protein/permease [K14698; EC 7.-.-.-]
* K5I23_10755: ABC transporter ATP-binding protein/permease [K14698; EC 7.-.-.-]
* K5I23_10785: ABC transporter ATP-binding protein/permease [K14698; EC 7.-.-.-]
* K5I23_10810: ABC transporter ATP-binding protein/permease [K14698; EC 7.-.-.-]
* K5I23_10845: ABC transporter ATP-binding protein/permease [K14698; EC 7.-.-.-]
* K5I23_10870: ABC transporter ATP-binding protein/permease [K14698; EC 7.-.-.-]
* K5I23_09110: ABC transporter ATP-binding protein/permease [K14699; EC 7.-.-.-]
* K5I23_10715: ABC transporter ATP-binding protein/permease [K14699; EC 7.-.-.-]
* K5I23_10760: ABC transporter ATP-binding protein/permease [K14699; EC 7.-.-.-]
* K5I23_10790: ABC transporter ATP-binding protein/permease [K14699; EC 7.-.-.-]
* K5I23_10815: ABC transporter ATP-binding protein/permease [K14699; EC 7.-.-.-]
* K5I23_10850: ABC transporter ATP-binding protein/permease [K14699; EC 7.-.-.-]
* K5I23_10875: ABC transporter ATP-binding protein/permease [K14699; EC 7.-.-.-]
* K5I23_08885: ABC transporter ATP-binding protein/permease [K18887]
* K5I23_12090: ABC transporter ATP-binding protein/permease [K18887]
* K5I23_01550: ABC transporter ATP-binding protein/permease [K18887]
* K5I23_05360: ABC transporter ATP-binding protein/permease [K18887]
* K5I23_08890: ABC transporter ATP-binding protein/permease [K18888]
* K5I23_12085: ABC transporter ATP-binding protein/permease [K18888]
* K5I23_01545: ABC transporter ATP-binding protein/permease [K18888]
* K5I23_08495: ATP-binding cassette domain-containing protein [K18231]

[Compounds on the reference map, across all species]
Orthophosphate; L-Glutamate; D-Glucose; Heme; Manganese; Glycine; Zinc cation; L-Alanine; L-Lysine; L-Aspartate; Glutathione; Sulfate; L-Arginine; L-Glutamine; L-Serine; Copper; L-Ornithine; L-Phenylalanine; Urea; Nitrite; Sucrose; sn-Glycerol 3-phosphate; D-Fructose; Oligopeptide; Dipeptide; Choline; Glycerol; Biotin; D-Ribose; L-Leucine; Putrescine; L-Histidine; myo-Inositol; N-Acetyl-D-glucosamine; L-Proline; L-Amino acid; D-Mannose; Cobalt ion; D-Xylose; L-Valine; Cellobiose; L-Threonine; Maltose; Adenosine; Lactose; Nitrate; Taurine; Riboflavin; L-Arabinose; HCO3-; Nickel; Inosine; Uridine; Spermidine; Thiosulfate; Deoxyguanosine; D-Galacturonate; Lipopolysaccharide; Thiamine; Xylitol; Guanosine; Mannitol; L-Isoleucine; 5-Aminolevulinate; Pectate; Cytidine; Carnitine; L-Cystine; Raffinose; Erythritol; Deoxyuridine; Deoxyadenosine; Betaine; D-Sorbitol; D-Methionine; Phospholipid; Deoxycytidine; Choline sulfate; Cyclomaltodextrin; alpha,alpha-Trehalose; Orthophosphoric monoester; Hydroxyproline; Inositol 1-phosphate; 4-Trimethylammoniobutanoate; 4-Amino-5-hydroxymethyl-2-methylpyrimidine; Sodium cation; Cyanate; D-Allose; Phthalate; Xylobiose; Bacitracin; Chitobiose; Nopaline; D-Rhamnose; Xanthosine; Lipoprotein; Maltotriose; Maltodextrin; Oleandomycin; Isomaltotriose; Digalacturonate; 2-Aminoethylphosphonate; Galactose oligosaccharide; Methyl beta-D-galactoside; (E)-4-(Trimethylammonio)but-2-enoate; Octopine; Ciprofloxacin; Melibiose; Deoxyinosine; Vitamin B12; Fe(III)hydroxamate; Fe(III)dicitrate; Fe-enterobactin; Molybdate; Norfloxacin; Capsular polysaccharide; Lipo-oligosaccharide; Teichoic acid; Hemine; Sparfloxacin; Moxifloxacin; Polymyxin B; Colistin sulfate; Fe2+; Fe3+; Alkanesulfonate; Coelichelin; AI-2; Mannopine; Nickel(2+); N-Formyl-4-amino-5-aminomethyl-2-methylpyrimidine; alpha-1,5-L-Arabinobiose; alpha-1,5-L-Arabinotriose; alpha-1,5-L-Arabinotetraose; Aldotetraouronic acid; Tungstate; D-Galactofuranose; S-Methyl-L-cysteine; Maltotetraose
